DUMP biosynthesis in Paenalicyclobacillus ferrooxydans

Class: Pyrimidine metabolism. Proteins placed by automatic annotation (unreviewed entries).

Sub-pathway: dUMP from dCTP
Step 1 of 1: dCTP deaminase (dUMP-forming) (EC 3.5.4.30). Genes: dcd (AN477_06730, A0A0P9CY09)
  dCTP + 2 H2O = dUMP + NH4(+) + diphosphate [RHEA:19205]

Sub-pathway: dUMP from dCTP (dUTP route)
Step 2 of 2: dUTP diphosphatase (EC 3.6.1.23). Genes: dut (AN477_22380, A0A0P9CLI4)
  dUTP + H2O = dUMP + diphosphate + H(+) [RHEA:10248]
